Path2Models BMID000000141114: Arginine and proline metabolism
Organism: Cyanothece sp. (strain PCC 7424)
53 reactions and 80 genes.
The model assigns no subsystems; reactions are grouped by the KEGG pathway of their KEGG reaction, so a group may be only a fragment of its pathway. Arrows are two-way because the pipeline did not curate directions.

1. 2-(Nomega-L-arginino)succinate arginine-lyase (fumarate-forming) (MNXR782_i), EC 4.3.2.1
   L-argininium(1+) + fumarate(2-) ⇌ (N(omega)-L-arginino)succinate(1-)  (intracellular)
   Genes: PCC7424_2889 or MetaCyc_GJP7_2924_MONOMER

2. L-Citrulline:L-aspartate ligase (AMP-forming) (MNXR783_i), EC 6.3.4.5
   H(+) + diphosphate(3-) + AMP + (N(omega)-L-arginino)succinate(1-) ⇌ L-citrulline zwitterion + ATP + L-aspartate(1-)  (intracellular)
   Genes: PCC7424_0369 or MetaCyc_GJP7_370_MONOMER

3. Carbamoyl-phosphate:L-ornithine carbamoyltransferase (MNXR3940_i), EC 2.1.3.3
   H(+) + L-citrulline zwitterion + phosphate ⇌ L-ornithinium(1+) + carbamoyl phosphate(2-)  (intracellular)
   Genes: PCC7424_2652 or MetaCyc_GJP7_2686_MONOMER or MetaCyc_GJP7_3650_MONOMER

4. N2-Acetyl-L-ornithine:L-glutamate N-acetyltransferase (MNXR33559_i), EC 2.3.1.35
   L-ornithinium(1+) + N-acetyl-L-glutamate(2-) ⇌ N(2)-acetyl-L-ornithine zwitterion + L-glutamate  (intracellular)
   Genes: PCC7424_3560 or MetaCyc_GJP7_3603_MONOMER

5. N2-Acetyl-L-ornithine:2-oxoglutarate aminotransferase (MNXR30610_i), EC 2.6.1.11
   2-oxoglutarate + N(2)-acetyl-L-ornithine zwitterion ⇌ 2-acetamido-5-oxopentanoate + L-glutamate  (intracellular)
   Genes: PCC7424_5154 or MetaCyc_GJP7_5210_MONOMER or MetaCyc_GJP7_4502_MONOMER

6. N-acetyl-L-glutamate-5-semialdehyde:NADP+ 5-oxidoreductase (phosphrylating) (MNXR571_i), EC 1.2.1.38
   H(+) + N-acetyl-L-gamma-glutamyl phosphate(3-) + NADPH ⇌ 2-acetamido-5-oxopentanoate + NADP(+) + phosphate  (intracellular)
   Genes: PCC7424_2047 or MetaCyc_GJP7_2069_MONOMER

7. L-Glutamate:NADP+ oxidoreductase (deaminating) (MNXR33333_i), EC 1.4.1.13, 1.4.1.2, 1.4.1.3, 1.4.1.4
   H2O + NADP(+) + L-glutamate ⇌ H(+) + NH4(+) + 2-oxoglutarate + NADPH  (intracellular)
   Genes: PCC7424_1597 or PCC7424_3656 or PCC7424_4784 or MetaCyc_GJP7_3701_MONOMER

8. L-erythro-4-hydroxyglutamate:2-oxoglutarate aminotransferase (MNXR59766_i), EC 2.6.1.1, 2.6.1.23
   2-oxoglutarate + 4-hydroxy-L-glutamate(1-) ⇌ L-glutamate + D-4-hydroxy-2-oxoglutarate  (intracellular)
   Genes: PCC7424_4784

9. D-4-Hydroxy-2-oxoglutarate glyoxylate-lyase (MNXR56317_i), EC 4.1.1.3, 4.1.2.14, 4.1.3.16
   pyruvate + glyoxylate ⇌ D-4-hydroxy-2-oxoglutarate  (intracellular)
   Genes: PCC7424_1658

10. D-Aspartate:2-oxoglutarate aminotransferase (MNXR59767_i), EC 2.6.1.21
   4-hydroxy-L-glutamate(1-) + oxaloacetate ⇌ D-4-hydroxy-2-oxoglutarate + D-aspartate(1-)  (intracellular)
   Genes: PCC7424_4784

11. L-Glutamate:ammonia ligase (ADP-forming) (MNXR32767_i), EC 6.3.1.2
   H(+) + L-glutamine zwitterion + ADP + phosphate ⇌ NH4(+) + ATP + L-glutamate  (intracellular)
   Genes: PCC7424_2203 or PCC7424_0451 or PCC7424_1640 or MetaCyc_GJP7_1299_MONOMER or MetaCyc_GJP7_1861_MONOMER or MetaCyc_GJP7_2228_MONOMER

12. L-Glutamine amidohydrolase (MNXR32746_i), EC 1.4.1.13, 1.4.7.1, 3.5.1.2, 3.5.1.38, 4.3.3.6, 6.3.5.4, 6.3.5.5
   H2O + L-glutamine zwitterion ⇌ NH4(+) + L-glutamate  (intracellular)
   Genes: PCC7424_0451 or PCC7424_1640 or PCC7424_2203 or MetaCyc_GJP7_5576_MONOMER or MetaCyc_GJP7_3235_MONOMER or MetaCyc_GJP7_3701_MONOMER or MetaCyc_GJP7_5287_MONOMER or MetaCyc_GJP7_452_MONOMER or MetaCyc_GJP7_1486_MONOMER or MetaCyc_GJP7_1661_MONOMER or MetaCyc_GJP7_3699_MONOMER

13. (S)-1-pyrroline-5-carboxylate:NAD+ oxidoreductase (MNXR32068_i), EC 1.5.1.-, 1.5.1.12
   2 H2O + (S)-1-pyrroline-5-carboxylate + NAD(+) ⇌ H(+) + NADH(2-) + L-glutamate  (intracellular)
   Genes: PCC7424_1002

14. (S)-1-pyrroline-5-carboxylate:NADP+ oxidoreductase (MNXR32829_i), EC 1.5.1.12
   2 H2O + (S)-1-pyrroline-5-carboxylate + NADP(+) ⇌ H(+) + NADPH + L-glutamate  (intracellular)
   Genes: PCC7424_1002 or MetaCyc_GJP7_1011_MONOMER

15. acetyl-CoA:L-glutamate N-acetyltransferase (MNXR30582_i), EC 2.1.4.1, 2.3.1.1
   H(+) + CoA + N-acetyl-L-glutamate(2-) ⇌ acetyl-CoA(4-) + L-glutamate  (intracellular)
   Genes: PCC7424_3560 or PCC7424_4794 or MetaCyc_GJP7_3603_MONOMER

16. L-Glutamate 5-semialdehyde:NAD+ oxidoreductase (MNXR32297_i), EC 1.5.1.12
   H2O + L-glutamic 5-semialdehyde zwitterion + NAD(+) ⇌ 2 H(+) + NADH(2-) + L-glutamate  (intracellular)
   Genes: PCC7424_1002

17. ATP:L-glutamate 5-phosphotransferase (MNXR32778_i), EC 2.7.2.11
   ATP + L-glutamate ⇌ L-gamma-glutamyl phosphate(2-) + ADP  (intracellular)
   Genes: PCC7424_2164 or MetaCyc_GJP7_2188_MONOMER

18. L-glutamate-5-semialdehyde:NADP+ 5-oxidoreductase (phosphorylating) (MNXR2454_i), EC 1.2.1.41
   H(+) + L-gamma-glutamyl phosphate(2-) + NADPH ⇌ L-glutamic 5-semialdehyde zwitterion + NADP(+) + phosphate  (intracellular)
   Genes: PCC7424_2590 or PCC7424_3264 or MetaCyc_GJP7_2623_MONOMER or MetaCyc_GJP7_3304_MONOMER

19. L-Ornithine:2-oxo-acid aminotransferase (MNXR32762_i), EC 2.6.1.13
   L-ornithinium(1+) + 2-oxoglutarate ⇌ L-glutamic 5-semialdehyde zwitterion + L-glutamate  (intracellular)
   Genes: MetaCyc_GJP7_5210_MONOMER

20. R03314 (MNXR2453_i)
   H(+) + H2O + (S)-1-pyrroline-5-carboxylate ⇌ L-glutamic 5-semialdehyde zwitterion  (intracellular)

21. L-glutamate:NAD+ oxidoreductase (deaminating) (MNXR32818_i), EC 1.4.1.2, 1.4.1.3, 1.4.1.4
   H2O + NAD(+) + L-glutamate ⇌ H(+) + NADH(2-) + NH4(+) + 2-oxoglutarate  (intracellular)
   Genes: PCC7424_1597 or PCC7424_3656 or PCC7424_4784

22. L-Proline:NAD+ 5-oxidoreductase (MNXR4062_i), EC 1.5.1.2, 1.5.99.8
   H(+) + H(+) + NADH(2-) + (S)-1-pyrroline-5-carboxylate ⇌ L-proline + NAD(+)  (intracellular)
   Genes: PCC7424_0548 or PCC7424_1002

23. trans-4-Hydroxy-L-proline:NAD+ 5-oxidoreductase (MNXR3011_i), EC 1.5.1.12, 1.5.1.2
   H(+) + H(+) + NADH(2-) + 1-pyrroline-3-hydroxy-5-carboxylate ⇌ NAD(+) + trans-4-hydroxy-L-proline zwitterion  (intracellular)
   Genes: PCC7424_0548

24. trans-4-Hydroxy-L-proline:NADP+ 5-oxidoreductase (MNXR3012_i), EC 1.5.1.12, 1.5.1.2
   H(+) + H(+) + NADPH + 1-pyrroline-3-hydroxy-5-carboxylate ⇌ NADP(+) + trans-4-hydroxy-L-proline zwitterion  (intracellular)
   Genes: PCC7424_0548

25. trans-4-Hydroxy-L-proline:(acceptor) oxidoreductase (MNXR59472_i), EC 1.5.-.-, 1.5.1.12, 1.5.99.8
   H(+) + FADH2 + 1-pyrroline-3-hydroxy-5-carboxylate ⇌ trans-4-hydroxy-L-proline zwitterion + FAD  (intracellular)
   Genes: PCC7424_0548

26. L-Proline:NADP+ 5-oxidoreductase (MNXR55820_i), EC 1.5.1.2
   2 H(+) + (S)-1-pyrroline-5-carboxylate + NADPH ⇌ L-proline + NADP(+)  (intracellular)
   Genes: PCC7424_0548 or PCC7424_1002 or MetaCyc_GJP7_551_MONOMER

27. L-1-Pyrroline-3-hydroxy-5-carboxylate:NADP+ oxidoreductase (MNXR26535_i), EC 1.5.1.12
   2 H2O + NADP(+) + 1-pyrroline-3-hydroxy-5-carboxylate ⇌ H(+) + 4-hydroxy-L-glutamate(1-) + NADPH  (intracellular)
   Genes: PCC7424_1002

28. L-1-Pyrroline-3-hydroxy-5-carboxylate:NAD+ oxidoreductase (MNXR26532_i), EC 1.5.1.-, 1.5.1.12
   2 H2O + NAD(+) + 1-pyrroline-3-hydroxy-5-carboxylate ⇌ H(+) + NADH(2-) + 4-hydroxy-L-glutamate(1-)  (intracellular)
   Genes: PCC7424_1002 or MetaCyc_GJP7_1011_MONOMER

29. L-erythro-4-Hydroxyglutamate:NAD+ oxidoreductase (MNXR54919_i), EC 1.5.1.12, 1.5.99.8
   H2O + L-4-hydroxyglutamate semialdehyde + NAD(+) ⇌ 2 H(+) + NADH(2-) + 4-hydroxy-L-glutamate(1-)  (intracellular)
   Genes: PCC7424_1002

30. 4-aminobutanal:NAD+ 1-oxidoreductase (MNXR337_i), EC 1.2.1.-, 1.2.1.19, 1.2.1.3
   H2O + 4-ammoniobutanal + NAD(+) ⇌ 2 H(+) + NADH(2-) + 4-aminobutanoate  (intracellular)
   Genes: PCC7424_0165 or PCC7424_2213 or PCC7424_3759

31. 4-Aminobutyraldehyde:NAD+ oxidoreductase (MNXR14923_i), EC 1.2.1.3
   H2O + 4-ammoniobutanal + NADP(+) ⇌ 2 H(+) + 4-aminobutanoate + NADPH  (intracellular)
   Genes: PCC7424_0165 or PCC7424_2213 or PCC7424_3759

32. N4-Acetylaminobutanal:NAD+ oxidoreductase (MNXR3689_i), EC 1.2.1.3
   2 H(+) + NADH(2-) + 4-acetamidobutanoate ⇌ 4-acetamidobutanal + H2O + NAD(+)  (intracellular)
   Genes: PCC7424_0165 or PCC7424_2213 or PCC7424_3759 or MetaCyc_GJP7_166_MONOMER or MetaCyc_GJP7_2238_MONOMER or MetaCyc_GJP7_2463_MONOMER or MetaCyc_GJP7_2772_MONOMER or MetaCyc_GJP7_3804_MONOMER

33. N-succinyl-L-glutamate 5-semialdehyde:NAD+ oxidoreductase (MNXR4831_i), EC 1.2.1.71
   2 H(+) + NADH(2-) + N-(3-carboxylatopropanoyl)-L-glutamate(3-) ⇌ N-succinyl-L-glutamic 5-semialdehyde(2-) + H2O + NAD(+)  (intracellular)
   Genes: MetaCyc_GJP7_166_MONOMER or MetaCyc_GJP7_2238_MONOMER or MetaCyc_GJP7_2463_MONOMER or MetaCyc_GJP7_2772_MONOMER or MetaCyc_GJP7_3804_MONOMER

34. L-proline:(acceptor) oxidoreductase (MNXR56693_i), EC 1.5.99.8
   H(+) + AH2 + (S)-1-pyrroline-5-carboxylate ⇌ L-proline + an oxidized electron acceptor  (intracellular)
   Genes: PCC7424_1002 or PCC7424_0548

35. Urea amidohydrolase (MNXR5297_i), EC 3.5.1.5
   2 H(+) + urea + H2O ⇌ CO(2) + 2 NH4(+)  (intracellular)
   Genes: PCC7424_4411 or PCC7424_4412 or PCC7424_4417 or MetaCyc_GJP7_4461_MONOMER or MetaCyc_GJP7_4462_MONOMER or MetaCyc_GJP7_4467_MONOMER

36. S-adenosyl-L-methionine carboxy-lyase [(5-deoxy-5-adenosyl)(3-aminopropyl)methylsulfonium-forming] (MNXR484_i), EC 4.1.1.50
   H(+) + S-adenosyl-L-methionine ⇌ CO(2) + S-adenosylmethioninaminium  (intracellular)
   Genes: PCC7424_3322 or MetaCyc_GJP7_3362_MONOMER

37. S-adenosylmethioninamine:putrescine 3-aminopropyltransferase (MNXR4892_i), EC 2.5.1.16
   H(+) + spermidine(3+) + 5'-S-methyl-5'-thioadenosine ⇌ putrescine + S-adenosylmethioninaminium  (intracellular)
   Genes: PCC7424_4961 or MetaCyc_GJP7_5016_MONOMER

38. S-adenosylmethioninamine:spermidine 3-aminopropyltransferase (MNXR4895_i), EC 2.5.1.16, 2.5.1.22
   H(+) + 5'-S-methyl-5'-thioadenosine + spermine(4+) ⇌ spermidine(3+) + S-adenosylmethioninaminium  (intracellular)
   Genes: PCC7424_4961 or MetaCyc_GJP7_5016_MONOMER

39. Agmatine amidinohydrolase (MNXR558_i), EC 3.5.3.11
   H2O + agmatinium(2+) ⇌ urea + putrescine  (intracellular)
   Genes: PCC7424_2696 or PCC7424_5245 or MetaCyc_GJP7_2731_MONOMER or MetaCyc_GJP7_5302_MONOMER

40. Creatine amidinohydrolase (MNXR7024_i), EC 3.5.3.3
   H2O + creatine zwitterion ⇌ urea + sarcosine  (intracellular)

41. L-Arginine amidinohydrolase (MNXR780_i), EC 3.5.3.1
   H2O + L-argininium(1+) ⇌ L-ornithinium(1+) + urea  (intracellular)

42. N2-Acetyl-L-ornithine amidohydrolase (MNXR437_i), EC 3.5.1.14, 3.5.1.16
   H2O + N(2)-acetyl-L-ornithine zwitterion ⇌ L-ornithinium(1+) + acetate  (intracellular)
   Genes: PCC7424_3560 or MetaCyc_GJP7_748_MONOMER

43. N-acetyl-L-citrulline amidohydrolase (MNXR8886_i), EC 3.5.1.16, 3.5.1.-
   H2O + N-acetyl-L-citrullinate ⇌ L-citrulline zwitterion + acetate  (intracellular)
   Genes: MetaCyc_GJP7_748_MONOMER

44. L-arginine carboxy-lyase (agmatine-forming) (MNXR778_i), EC 4.1.1.19
   H(+) + L-argininium(1+) ⇌ CO(2) + agmatinium(2+)  (intracellular)
   Genes: PCC7424_4038 or MetaCyc_GJP7_4084_MONOMER

45. L-Arginine:oxygen 2-oxidoreductase (decarboxylating) (MNXR5599_i), EC 1.13.12.1
   dioxygen + L-argininium(1+) ⇌ CO(2) + H2O + 4-guanidiniumylbutanamide(1+)  (intracellular)
   Genes: MetaCyc_GJP7_4084_MONOMER

46. 4-Guanidinobutanamide amidohydrolase (MNXR55041_i), EC 3.5.1.4
   H2O + 4-guanidiniumylbutanamide(1+) ⇌ 4-guanidinobutanoic acid zwitterion + NH4(+)  (intracellular)
   Genes: MetaCyc_GJP7_2179_MONOMER or MetaCyc_GJP7_4267_MONOMER

47. Creatinine iminohydrolase (MNXR5481_i), EC 3.5.4.1, 3.5.4.21
   H(+) + creatinine + H2O ⇌ NH4(+) + N-methylhydantoin  (intracellular)
   Genes: PCC7424_0235 or PCC7424_1123

48. N-Methylimidazolidine-2,4-dione amidohydrolase (ATP-hydrolysing) (MNXR6117_i), EC 3.5.2.14
   2 H(+) + N-carbamoylsarcosinate + ADP + phosphate ⇌ N-methylhydantoin + 2 H2O + ATP  (intracellular)
   Genes: PCC7424_3534

49. ATP:carbamate phosphotransferase (MNXR1064_i), EC 2.7.2.2
   2 H(+) + carbamoyl phosphate(2-) + ADP ⇌ CO(2) + NH4(+) + ATP  (intracellular)

50. Carbon-dioxide:ammonia ligase (ADP-forming,carbamate-phosphorylating) (MNXR6370_i), EC 6.3.4.16
   3 H(+) + carbamoyl phosphate(2-) + 2 ADP + phosphate ⇌ CO(2) + NH4(+) + H2O + 2 ATP  (intracellular)
   Genes: MetaCyc_GJP7_3235_MONOMER or MetaCyc_GJP7_5287_MONOMER

51. N-succinyl-L-glutamate amidohydrolase (MNXR32394_i), EC 3.5.1.96
   succinate(2-) + L-glutamate ⇌ N-(3-carboxylatopropanoyl)-L-glutamate(3-) + H2O  (intracellular)
   Genes: MetaCyc_GJP7_3705_MONOMER

52. ATP:N-acetyl-L-glutamate 5-phosphotransferase (MNXR382_i), EC 2.7.2.8
   ATP + N-acetyl-L-glutamate(2-) ⇌ N-acetyl-L-gamma-glutamyl phosphate(3-) + ADP  (intracellular)
   Genes: PCC7424_0028 or MetaCyc_GJP7_28_MONOMER

53. Creatinine amidohydrolase (MNXR6028_i), EC 3.5.2.10
   creatinine + H2O ⇌ creatine zwitterion  (intracellular)
   Genes: PCC7424_1506 or PCC7424_3599 or MetaCyc_GJP7_1524_MONOMER or MetaCyc_GJP7_3643_MONOMER